Organism: Vaccinium macrocarpon
Source: MapMan bin assignment (PLAZA 5.0)

Factor (1):
vmacro16900

Factor (1):
vmacro06834

Factor (1):
vmacro02516

MapMan bin: Protein biosynthesis > ribosome biogenesis > small ribosomal subunit (SSU) > SSU processome > pre-40S ribosomal subunit nuclear assembly > UtpA module
Identifier: 17.1.3.2.1.2
Parent bin: Protein biosynthesis > ribosome biogenesis > small ribosomal subunit (SSU) > SSU processome > pre-40S ribosomal subunit nuclear assembly
Child terms with annotated genes: Protein biosynthesis > ribosome biogenesis > small ribosomal subunit (SSU) > SSU processome > pre-40S ribosomal subunit nuclear assembly > UtpA module > assembly factor (UTP4/PCN) (1); Protein biosynthesis > ribosome biogenesis > small ribosomal subunit (SSU) > SSU processome > pre-40S ribosomal subunit nuclear assembly > UtpA module > assembly factor (UTP10) (1); Protein biosynthesis > ribosome biogenesis > small ribosomal subunit (SSU) > SSU processome > pre-40S ribosomal subunit nuclear assembly > UtpA module > assembly factor (SWA1) (1)
